Organism: Echinostoma caproni. Proteins placed by automatic annotation (unreviewed entries).

Member: thymidylate synthase (EC 2.1.1.45). Genes: ECPE_LOCUS5141 (A0A183ADV6)
  dUMP + (6R)-5,10-methylene-5,6,7,8-tetrahydrofolate = 7,8-dihydrofolate + dTMP [RHEA:12104]

Pathway: dTTP biosynthesis (pyrimidine metabolism) in Echinostoma caproni.
